Pathway: Propanoate metabolism - Kluyvera intermedia
KEGG pathway kie00640
Organism: Kluyvera intermedia (Prokaryotes > Bacteria > Enterobacteria > Kluyvera)
Derived from the reference map by orthology, which does not show that the pathway is active here.
Class: Metabolism > Carbohydrate metabolism

## Reactions
* Propenoyl-CoA <=> 3-Hydroxypropionyl-CoA. 3-Hydroxypropionyl-CoA <=> Propenoyl-CoA + H2O (R03045, EC 4.2.1.17). Catalysed by enoyl-CoA hydratase: echA8_2 (NCTC12125_01348); 3-hydroxyacyl-CoA dehydrogenase / enoyl-CoA hydratase / 3-hydroxybutyryl-CoA epimerase: fadJ (NCTC12125_00335); 3-hydroxyacyl-CoA dehydrogenase / enoyl-CoA hydratase / 3-hydroxybutyryl-CoA epimerase / enoyl-CoA isomerase: fadB (NCTC12125_03550).
* (Z)-But-2-ene-1,2,3-tricarboxylate <=> (2S,3R)-3-Hydroxybutane-1,2,3-tricarboxylate. (2S,3R)-3-Hydroxybutane-1,2,3-tricarboxylate <=> (Z)-But-2-ene-1,2,3-tricarboxylate + H2O (R04425, EC 4.2.1.99). Catalysed by aconitate hydratase 2 / 2-methylisocitrate dehydratase: acnB (NCTC12125_02913).
* Propanoyl-CoA <=> Propionyladenylate. Propionyladenylate + CoA <=> AMP + Propanoyl-CoA (R00926, EC 6.2.1.1). Catalysed by acetyl-CoA synthetase: acs (NCTC12125_03413).
* Propionyladenylate <=> Propanoate. ATP + Propanoate <=> Diphosphate + Propionyladenylate (R01354, EC 6.2.1.1). Catalysed by acetyl-CoA synthetase: acs.
* Propanoyl phosphate <=> Propanoyl-CoA. Propanoyl-CoA + Orthophosphate <=> Propanoyl phosphate + CoA (R00921, EC 2.3.1.8). Catalysed by phosphate acetyltransferase: pta (NCTC12125_00378); putative phosphotransacetylase: pduL (NCTC12125_01931).
* 2-Oxobutanoate <=> Propanoyl-CoA. 2-Oxobutanoate + CoA <=> Propanoyl-CoA + Formate (R06987, EC 2.3.1.54). Catalysed by formate C-acetyltransferase: tdcE (NCTC12125_04516), pflB_1 (NCTC12125_02053).
* Enzyme N6-(dihydrolipoyl)lysine => Enzyme N6-(lipoyl)lysine. Enzyme N6-(dihydrolipoyl)lysine + NAD+ <=> Enzyme N6-(lipoyl)lysine + NADH + H+ (R07618, EC 1.8.1.4). Catalysed by dihydrolipoyl dehydrogenase: lpdA (NCTC12125_02917).
* Propanoate <=> Propanoyl phosphate. ATP + Propanoate <=> ADP + Propanoyl phosphate (R01353, EC 2.7.2.1, 2.7.2.15). Catalysed by acetate kinase: ackA_1 (NCTC12125_00379), ackA_2 (NCTC12125_00380); propionate kinase: tdcD (NCTC12125_04515).
* Propenoyl-CoA => Propanoyl-CoA. Propanoyl-CoA + NADP+ <=> Propenoyl-CoA + NADPH + H+ (R00919, EC 1.3.1.-). Catalysed by acrylyl-CoA reductase (NADPH): yhdH (NCTC12125_04381).
* beta-Alanine <=> 3-Oxopropanoate. beta-Alanine + 2-Oxoglutarate <=> 3-Oxopropanoate + L-Glutamate (R00908, EC 2.6.1.19). Catalysed by 4-aminobutyrate aminotransferase: puuE (NCTC12125_04186).
* Acetyl-CoA => Malonyl-CoA. ATP + Acetyl-CoA + HCO3- <=> ADP + Orthophosphate + Malonyl-CoA (R00742, EC 6.4.1.2). Catalysed by acetyl-CoA carboxylase, biotin carboxylase subunit: accC_1 (NCTC12125_04374); acetyl-CoA carboxylase carboxyl transferase subunit alpha: accA (NCTC12125_02839); acetyl-CoA carboxylase carboxyl transferase subunit beta: accD_1 (NCTC12125_00357); acetyl-CoA carboxylase biotin carboxyl carrier protein: accB (NCTC12125_04376).
* Succinate <=> Succinyl-CoA. ATP + Succinate + CoA <=> ADP + Orthophosphate + Succinyl-CoA (R00405, EC 6.2.1.5). Catalysed by succinyl-CoA synthetase alpha subunit: sucD (NCTC12125_02262); succinyl-CoA synthetase beta subunit: sucC (NCTC12125_02263).
* 2-Hydroxybutanoic acid <=> 2-Oxobutanoate. 2-Hydroxybutanoic acid + NAD+ <=> 2-Oxobutanoate + NADH + H+ (R01000, EC 1.1.1.27). Catalysed by L-lactate dehydrogenase: ldhA_1 (NCTC12125_01276).
* Glycerone phosphate => Methylglyoxal. Glycerone phosphate <=> Methylglyoxal + Orthophosphate (R01016, EC 4.2.3.3). Catalysed by methylglyoxal synthase: mgsA (NCTC12125_02001).
* Methylglyoxal => Hydroxyacetone. Methylglyoxal + NADPH + H+ <=> Hydroxyacetone + NADP+ (R02528, EC 1.1.1.-). Catalysed by NADP-dependent alcohol dehydrogenase: yqhD (NCTC12125_04596).
* Hydroxyacetone => Propane-1,2-diol. Propane-1,2-diol + NAD+ <=> Hydroxyacetone + NADH + H+ (R10717, EC 1.1.1.6). Catalysed by glycerol dehydrogenase: dhaD_1 (NCTC12125_01983), gldA (NCTC12125_03663).
* Propane-1,2-diol <=> (S)-Lactaldehyde. Propane-1,2-diol + NAD+ <=> (S)-Lactaldehyde + NADH + H+ (R02257, EC 1.1.1.77). Catalysed by lactaldehyde reductase: fucO (NCTC12125_04902).
* (S)-Lactaldehyde <=> Methylglyoxal. (S)-Lactaldehyde + NAD+ <=> Methylglyoxal + NADH + H+ (R10715, EC 1.1.1.6). Catalysed by glycerol dehydrogenase: dhaD_1, gldA.
